Pathway: Vitamin B6 metabolism - Desulfitobacterium elongatum NIT-TF6
KEGG pathway delo00750
Organism: Desulfitobacterium elongatum NIT-TF6
The steps and any description are KEGG's general ones. This genome's genes are matched to them by orthology.
Only part of this genome's gene assignments is listed here.
Class: Metabolism > Metabolism of cofactors and vitamins

## Reactions
* D-Ribose 5-phosphate + D-Glyceraldehyde 3-phosphate + L-Glutamine => Pyridoxal phosphate. D-Ribose 5-phosphate + D-Glyceraldehyde 3-phosphate + L-Glutamine <=> Pyridoxal phosphate + L-Glutamate + 3 H2O + Orthophosphate (R10089, EC 4.3.3.6). Catalysed by pyridoxal 5'-phosphate synthase pdxS subunit: pdxS_1 (DESULF6_35690), pdxS_2 (DESULF6_44370).
